# IL-17 signaling pathway - Dipodomys spectabilis (banner-tailed kangaroo rat)
KEGG pathway dsp04657
Organism: Dipodomys spectabilis (banner-tailed kangaroo rat) (Eukaryotes > Animals > Mammals > Rodents)
The steps and any description are KEGG's general ones. This genome's genes are matched to them by orthology.
Class: Organismal Systems > Immune system

Interactions and regulation (reference wiring, genes placed by orthology)
  Il25 activates the complex of Il17ra + Il17rb.
  The complex of Il17ra + Il17rb activates Tradd and the complex of Traf6 + Traf3ip2.
  Tradd activates Fadd.
  Fadd activates Casp3/Casp8.
  The complex of Traf6 + Traf3ip2 indirectly activates Nfkb1/Rela and Fos group (Fos, Fosb, Jun, Jund, Fosl1).
  Fos group induces expression of Il4, Il5, Il13, Ccl17 and 122118599 [CCL11].
  Nfkb1/Rela induces expression of Il4, Il5, Il13, Ccl17 and 122118599 [CCL11].
  Traf3ip2 activates Il17a and Il17ra.
  Il17a activates the complex of Il17ra + Il17rc.
  The complex of Il17ra + Il17rc indirectly activates Mapk1/Mapk3 and Gsk3b.
  The complex of Il17ra + Il17rc binds Traf3ip2.
  Traf3ip2 activates the complex of Traf5 + Traf2.
  Traf3ip2 activates Traf6 by ubiquitination.
  Traf6 activates the complex of Map3k7 + Tab3 + Tab2 and Cebpb.
  Traf6 indirectly activates Mapk13 group (Mapk13, Mapk14, Mapk12, Mapk10, Mapk9, Mapk8, Mapk1, Mapk3, Mapk4, Mapk6, Mapk7, Mapk15).
  The complex of Map3k7 + Tab3 + Tab2 activates the complex of Ikbkb + Chuk + Ikbkg by phosphorylation.
  The complex of Ikbkb + Chuk + Ikbkg phosphorylates Nfkbia.
  Mapk13 group activates Fos group.
  Fos group induces expression of 122106718 [CXCL1_2_3]/122106721 [CXCL1_2_3], 122106896 [CXCL5_6], Cxcl8, Cxcl10, 122118582 [CCL2], 122118591 [CCL7], Ccl20, 122112101 [IL6]/122112102 [IL6]/122112217 [IL6], Tnf, Ptgs2, Csf3, Csf2, 122125282 [DEFB4], Muc5ac/Muc5b, S100a7, S100a8, S100a9, Lcn2, Mmp1, Mmp3, Mmp9 and Mmp13.
  Cebpb induces expression of 122106718 [CXCL1_2_3]/122106721 [CXCL1_2_3], 122106896 [CXCL5_6], Cxcl8, Cxcl10, 122118582 [CCL2], 122118591 [CCL7], Ccl20, 122112101 [IL6]/122112102 [IL6]/122112217 [IL6], Tnf, Ptgs2, Csf3, Csf2, 122125282 [DEFB4], Muc5ac/Muc5b, S100a7, S100a8, S100a9, Lcn2, Mmp1, Mmp3, Mmp9 and Mmp13.
  The complex of Traf5 + Traf2 activates Elavl1.
  The complex of Traf5 + Traf2 inhibits Srsf1.
  Gsk3b inhibits Cebpb by phosphorylation.
  Mapk1/Mapk3 inhibits Cebpb by phosphorylation.
  Traf3 inhibits the complex of Il17ra + Il17rc.
  The complex of Tnfaip3 + Anapc5 inhibits Traf6.
  The complex of Tnfaip3 + Anapc5 binds the complex of Il17ra + Il17rc.
  Tbk1 inhibits Traf3ip2 by phosphorylation.
  Nfkb1/Rela induces expression of 122106718 [CXCL1_2_3]/122106721 [CXCL1_2_3], 122106896 [CXCL5_6], Cxcl8, Cxcl10, 122118582 [CCL2], 122118591 [CCL7], Ccl20, 122112101 [IL6]/122112102 [IL6]/122112217 [IL6], Tnf, Ptgs2, Csf3, Csf2, 122125282 [DEFB4], Muc5ac/Muc5b, S100a7, S100a8, S100a9, Lcn2, Mmp1, Mmp3, Mmp9 and Mmp13.
  Nfkb1/Rela dissociates from Nfkbia.
  122101532 [IL17F] activates the complex of Il17ra + Il17rc.
  Traf4 inhibits Traf3ip2.
  Ikbke activates Traf3ip2 by phosphorylation.
  Usp25 inhibits Traf6 and the complex of Traf5 + Traf2.
  The complex of Il17ra + Il17re activates the complex of Traf6 + Traf3ip2.
  The complex of Traf6 + Traf3ip2 indirectly activates Nfkb1/Rela and Fos group.
  Fos group induces expression of Il1b and Ifng.
  Nfkb1/Rela induces expression of Il1b and Ifng.
  Il17b activates Il17rb.
  Il17rb activates the complex of Traf6 + Traf3ip2.
  The complex of Traf6 + Traf3ip2 indirectly activates Nfkb1/Rela and Fos group.

Genes
  Mmp1 (122110407): interstitial collagenase [K01388; EC 3.4.24.7]
  Mmp3 (122110302): stromelysin-1 [K01394; EC 3.4.24.17]
  Mmp9 (122120286): matrix metalloproteinase-9 [K01403; EC 3.4.24.35]
  Casp3 (122126104): caspase-3 isoform X1 [K02187; EC 3.4.22.56]
  Fadd (122099877): FAS-associated death domain protein [K02373]
  Nfkb1 (122127164): nuclear factor NF-kappa-B p105 subunit isoform X1 [K02580]
  Gsk3b (122096813): glycogen synthase kinase-3 beta [K03083; EC 2.7.11.26]
  Tnf (122111281): tumor necrosis factor isoform X1 [K03156]
  Tradd (122126138): tumor necrosis factor receptor type 1-associated DEATH domain protein [K03171]
  Traf2 (122099715): TNF receptor-associated factor 2 [K03173; EC 2.3.2.27]
  Traf3 (122122592): TNF receptor-associated factor 3 isoform X1 [K03174]
  Traf6 (122117775): TNF receptor-associated factor 6 isoform X1 [K03175; EC 2.3.2.27]
  Anapc5 (122098584): LOW QUALITY PROTEIN: anaphase-promoting complex subunit 5 [K03352]
  Hsp90ab1 (122101518): heat shock protein HSP 90-beta [K04079]
  Hsp90aa1 (122122628): heat shock protein HSP 90-alpha [K04079]
  Mapk1 (122095844): mitogen-activated protein kinase 1 [K04371; EC 2.7.11.24]
  Mapk3 (122096287): mitogen-activated protein kinase 3 [K04371; EC 2.7.11.24]
  Fos (122118881): proto-oncogene c-Fos [K04379]
  Casp8 (122096450): caspase-8 [K04398; EC 3.4.22.61]
  Tab2 (122102982): TGF-beta-activated kinase 1 and MAP3K7-binding protein 2 [K04404]
  Map3k7 (122107728): mitogen-activated protein kinase kinase kinase 7 isoform X1 [K04427; EC 2.7.11.25]
  Mapk10 (122097824): mitogen-activated protein kinase 10 isoform X1 [K04440; EC 2.7.11.24]
  Mapk9 (122115378): mitogen-activated protein kinase 9 isoform X1 [K04440; EC 2.7.11.24]
  Mapk8 (122116492): mitogen-activated protein kinase 8 isoform X1 [K04440; EC 2.7.11.24]
  Mapk13 (122111502): mitogen-activated protein kinase 13 [K04441; EC 2.7.11.24]
  Mapk14 (122111503): mitogen-activated protein kinase 14 isoform X1 [K04441; EC 2.7.11.24]
  Mapk12 (122123649): mitogen-activated protein kinase 12 isoform X1 [K04441; EC 2.7.11.24]
  Jun (122108943): transcription factor AP-1 [K04448]
  Jund (122100875): transcription factor jun-D [K04449]
  Mapk7 (122103406): mitogen-activated protein kinase 7 [K04464; EC 2.7.11.24]
  Chuk (122115917): inhibitor of nuclear factor kappa-B kinase subunit alpha isoform X1 [K04467; EC 2.7.11.10]
  Fosl1 (122105347): fos-related antigen 1 isoform X1 [K04502]
  Il1b (122100606): interleukin-1 beta [K04519]
  Ifng (122124303): interferon gamma [K04687]
  Nfkbia (122106511): NF-kappa-B inhibitor alpha [K04734]
  Rela (122105094): transcription factor p65 isoform X1 [K04735]
  Il17ra (122101693): interleukin-17 receptor A [K05164]
  Il17rb (122108219): interleukin 17 receptor B [K05165]
  Il17rc (122108165): interleukin 17 receptor C [K05166]
  Il17re (122108104): interleukin 17 receptor E [K05168]
  122112101: interleukin 6 [K05405]
  122112102: interleukin 6 [K05405]
  122112217: interleukin 6 [K05405]
  Tbk1 (122124190): serine/threonine-protein kinase TBK1 [K05410; EC 2.7.11.10]
  Csf3 (122103508): granulocyte colony-stimulating factor isoform X1 [K05423]
  Csf2 (122115489): granulocyte-macrophage colony-stimulating factor [K05427]
  Il5 (122115486): interleukin-5 [K05428]
  Il4 (122115397): interleukin-4 [K05430]
  Il13 (122115499): interleukin 13 [K05435]
  Il17a (122101533): interleukin 17A [K05489]
  Il17b (122118250): interleukin 17B [K05490]
  Il17d (122112791): interleukin 17D [K05492]
  Il25 (122113418): interleukin 17E [K05493]
  122101532: interleukin 17F [K05494]
  122106718: C-X-C motif chemokine 1/2/3 [K05505]
  122106721: C-X-C motif chemokine 1/2/3 [K05505]
  122106896: C-X-C motif chemokine 5/6 [K05506]
  122118591: C-C motif chemokine 7 [K05509]
  Mapk4 (122104419): mitogen-activated protein kinase 4 isoform X1 [K06855; EC 2.7.11.24]
  Mapk6 (122114451): mitogen-activated protein kinase 6 [K06855; EC 2.7.11.24]
  Ikbkb (122107663): inhibitor of nuclear factor kappa-B kinase subunit beta isoform X1 [K07209; EC 2.7.11.10]
  Ikbkg (122097005): NF-kappa-B essential modulator isoform X1 [K07210]
  Ikbke (122109675): inhibitor of nuclear factor kappa-B kinase subunit epsilon [K07211; EC 2.7.11.10]
  Mmp13 (122110309): matrix metalloproteinase-13 (collagenase 3) [K07994; EC 3.4.24.-]
  Fosb (122125869): protein fosB isoform X1 [K09029]
  Hsp90b1 (122119092): endoplasmin [K09487]
  Traf4 (122117999): TNF receptor-associated factor 4 [K09848]
  Traf5 (122109749): TNF receptor-associated factor 5 [K09849]
  Cxcl8 (122106900): interleukin-8 [K10030]
  Cebpb (122102253): CCAAT/enhancer-binding protein beta [K10048]
  Usp25 (122105534): ubiquitin carboxyl-terminal hydrolase 25 isoform X1 [K11849; EC 3.4.19.12]
  Tnfaip3 (122125044): tumor necrosis factor alpha-induced protein 3 [K11859; EC 3.4.19.12]
  Ptgs2 (122103768): prostaglandin G/H synthase 2 [K11987; EC 1.14.99.1]
  Cxcl10 (122106717): C-X-C motif chemokine 10 [K12671]
  Tab3 (122118593): TAK1-binding protein 3 [K12793]
  Srsf1 (122103558): serine/arginine-rich splicing factor 1 [K12890]
  Elavl1 (122119671): ELAV-like protein 1 [K13088]
  Muc5ac (122101192): LOW QUALITY PROTEIN: mucin-5AC [K13908]
  Muc5b (122101193): LOW QUALITY PROTEIN: mucin-5B [K13908]
  122118582: C-C motif chemokine 2-like [K14624]
  Ccl20 (122107546): C-C motif chemokine 20 [K14625]
  122118599: C-C motif chemokine 11 [K16597]
  Mapk15 (122098889): LOW QUALITY PROTEIN: mitogen-activated protein kinase 15 [K19603; EC 2.7.11.24]
  Ccl17 (122116326): C-C motif chemokine 17 [K21083]
  122125282: beta-defensin 3-like [K21100]
  Traf3ip2 (122123086): adaptor protein CIKS [K21124]
  S100a7 (122109120): protein S100-A7 [K21126]
  S100a8 (122109478): protein S100-A8 [K21127]
  S100a9 (122109429): protein S100-A9 [K21128]
  Lcn2 (122108931): lipocalin 2 [K21129]
